A KEGG organism pathway
Organism: Mycobacterium florentinum (Prokaryotes > Bacteria > Actinomycetota > Mycobacterium)
Genes are placed on KEGG's reference pathway by orthology. The organism may not use every step.

Reactions
* L-Tyrosine <=> 3-(4-Hydroxyphenyl)pyruvate. L-Tyrosine + 2-Oxoglutarate <=> 3-(4-Hydroxyphenyl)pyruvate + L-Glutamate (R00734, EC 2.6.1.9). Catalysed by histidinol-phosphate aminotransferase: MFLOJ_00710, hisC (MFLOJ_09970), MFLOJ_25140, pat (MFLOJ_36910).
* Prephenate => 3-(4-Hydroxyphenyl)pyruvate. Prephenate + NAD+ <=> 3-(4-Hydroxyphenyl)pyruvate + CO2 + NADH + H+ (R01728, EC 1.3.1.12). Catalysed by prephenate dehydrogenase: tyrA (MFLOJ_37240).

The pathway described above: Novobiocin biosynthesis - Mycobacterium florentinum
KEGG pathway mfj00401
Class: Metabolism > Biosynthesis of other secondary metabolites
